Pathway: Cyanoamino acid metabolism - Methylotenera versatilis
KEGG pathway meh00460
Organism: Methylotenera versatilis (Prokaryotes > Bacteria > Betaproteobacteria > Methylotenera)
The steps and any description are KEGG's general ones. This genome's genes are matched to them by orthology.
Class: Metabolism > Metabolism of other amino acids

[Reactions]
* Formamide => Ammonia. Formamide + H2O <=> Formate + Ammonia (R00524, EC 3.5.1.49). Catalysed by formamidase: M301_1356.
* Glycine <=> L-Serine. 5,10-Methylenetetrahydrofolate + Glycine + H2O <=> Tetrahydrofolate + L-Serine (R00945, EC 2.1.2.1). Catalysed by glycine hydroxymethyltransferase: M301_1076, M301_1295.
